Nutrient uptake > metal homeostasis > iron > long-distance iron transport > ferric-citrate complex transporter (FRD)
Anthoceros agrestis, MapMan bin assignment (PLAZA 5.0)

Identifier: 25.4.2.5.1
Parent bin: Nutrient uptake > metal homeostasis > iron > long-distance iron transport

Genes assigned to this bin (1):
- AagrBONN_evm.TU.Sc2ySwM_228.1532
